Malonyl-CoA biosynthesis in Paenibacillus polysaccharolyticus

Class: Lipid metabolism. Proteins placed by automatic annotation (unreviewed entries).

Sub-pathway: malonyl-CoA from acetyl-CoA
Step 1 of 1: biotin carboxylase (EC 6.3.4.14). Genes: SAMN05720606_112116 (A0A1G5JX02)
  N(6)-biotinyl-L-lysyl-[protein] + hydrogencarbonate + ATP = N(6)-carboxybiotinyl-L-lysyl-[protein] + ADP + phosphate + H(+) [RHEA:13501]
Step 1 of 1: acetyl-CoA carboxytransferase (EC 2.1.3.15). Genes: accA (SAMN05720606_108145, A0A1G5IB34), accD (SAMN05720606_108144, A0A1G5ICA0)
  N(6)-carboxybiotinyl-L-lysyl-[protein] + acetyl-CoA = N(6)-biotinyl-L-lysyl-[protein] + malonyl-CoA [RHEA:54728]
